L-threonine degradation via oxydo-reductase pathway in Porphyromonas gingivalis ATCC 33277

Class: Amino-acid degradation. Proteins placed by automatic annotation (unreviewed entries).

Sub-pathway: glycine from L-threonine
Step 2 of 2: glycine C-acetyltransferase (EC 2.3.1.29). Genes: kbl (PGN_1489, B2RKW3)
  glycine + acetyl-CoA = (2S)-2-amino-3-oxobutanoate + CoA [RHEA:20736]
